L-arginine degradation via ADI pathway in Streptomyces arboris

Class: Amino-acid degradation. Proteins placed by automatic annotation (unreviewed entries).

Sub-pathway: carbamoyl phosphate from L-arginine
Step 1 of 2: arginine deiminase (EC 3.5.3.6). Genes: arcA (F5983_23015, A0A5N5ENE5)
  L-arginine + H2O = L-citrulline + NH4(+) [RHEA:19597]
